L-proline biosynthesis in Arthrobacter psychrochitiniphilus

Class: Amino-acid biosynthesis. Proteins placed by automatic annotation (unreviewed entries).

Sub-pathway: L-glutamate 5-semialdehyde from L-glutamate
Step 1 of 2: glutamate 5-kinase (EC 2.7.2.11). Genes: proB (CVS29_10805, A0A2V3DST8)
  L-glutamate + ATP = L-glutamyl 5-phosphate + ADP [RHEA:14877]
Step 2 of 2: glutamate-5-semialdehyde dehydrogenase (EC 1.2.1.41). Genes: proA (CVS29_10810, A0A2V3DQZ0)
  L-glutamate 5-semialdehyde + phosphate + NADP(+) = L-glutamyl 5-phosphate + NADPH + H(+) [RHEA:19541]

Sub-pathway: L-proline from L-glutamate 5-semialdehyde
Step 1 of 1: pyrroline-5-carboxylate reductase (EC 1.5.1.2). Genes: proC (CVS29_04455, A0A2V3E0M8)
  L-proline + NADP(+) = (S)-1-pyrroline-5-carboxylate + NADPH + 2 H(+) [RHEA:14109]
  L-proline + NAD(+) = (S)-1-pyrroline-5-carboxylate + NADH + 2 H(+) [RHEA:14105]
